A KEGG organism pathway
Organism: Coccinella septempunctata (seven-spotted ladybird) (Eukaryotes > Animals > Insects > Coleoptera)
The steps and any description are KEGG's general ones. This genome's genes are matched to them by orthology.

[Interactions and regulation (reference wiring, genes placed by orthology)]
  123320090 [ANO4]/123314711 [ANO5]/123316019 [ANO5] changes state to Phosphatidylserine.
  123306494 [XKR4_6_7]/123307771 [XKR4_6_7] changes state to Phosphatidylserine.
  ATP8A binds CDC50.
  ATP8A changes state to Phosphatidylserine.
  123313117 [CALR] binds LRP1.
  LRP1 binds ced-6.
  ced-6 activates Rac1/Mtl/123312511 [RAC1].
  123317370 [ITGB5] binds 123308623 [PTK2].
  drpr binds ced-6.
  hop phosphorylates rl.
  rl activates slbo.
  123321858 [MAP2K1]/123318986 [MAP2K1] phosphorylates rl.
  rl indirectly induces expression of SERCA.
  SERCA indirectly inhibits CaMKII/123318283 [CAMK2].
  CaMKII/123318283 [CAMK2] phosphorylates 123321622 [P38].
  123321622 [P38] phosphorylates MAPk-Ak2.
  Crk activates 123312759 [DOCK1] by binding.
  123312759 [DOCK1] activates Rac1/Mtl/123312511 [RAC1].
  Ced-12 binds 123312759 [DOCK1].
  Rab5 binds Vps8 group (Vps8, Vps11, Vps16A, dor, car).
  Mkp3 inhibits rl.
  Vps11 group (Vps11, Vps16A, dor, car, Vps39, lt) binds Rab7.

[Genes]
  123313484: caspase-6-like [K04397; EC 3.4.22.60]
  123322388: caspase-3-like [K04397; EC 3.4.22.60]
  123309282: caspase-1-like [K04397; EC 3.4.22.60]
  123318717: uncharacterized protein LOC123318717 isoform X1 [K04397; EC 3.4.22.60]
  123322922: sphingosine kinase 2-like [K04718; EC 2.7.1.91]
  iPLA2-VIA (123311529): 85/88 kDa calcium-independent phospholipase A2 isoform X1 [K16343; EC 3.1.1.4]
  Tace (123315085): ADAM 17-like protease isoform X1 [K06059; EC 3.4.24.86]
  123318618: ADAM 17-like protease [K06059; EC 3.4.24.86]
  kuz (123315573): disintegrin and metalloproteinase domain-containing protein 10 isoform X1 [K06704; EC 3.4.24.81]
  123308802: disintegrin and metalloproteinase domain-containing protein 10-like isoform X1 [K06704; EC 3.4.24.81]
  sima (123308307): hypoxia-inducible factor 1-alpha isoform X1 [K08268]
  tgo (123322218): aryl hydrocarbon receptor nuclear translocator homolog isoform X1 [K09097]
  hop (123308513): tyrosine-protein kinase hopscotch [K04447; EC 2.7.10.2]
  rl (123314242): mitogen-activated protein kinase 1 isoform X1 [K04371; EC 2.7.11.24]
  slbo (123307652): CCAAT/enhancer-binding protein [K10048]
  usp (123312602): retinoic acid receptor RXR-alpha-B isoform X1 [K08524]
  123321858: dual specificity mitogen-activated protein kinase kinase dSOR1-like [K04368; EC 2.7.12.2]
  123318986: dual specificity mitogen-activated protein kinase kinase dSOR1-like [K04368; EC 2.7.12.2]
  CrebB (123312952): cyclic AMP-responsive element-binding protein isoform X1 [K05870]
  SERCA (123313842): calcium-transporting ATPase sarcoplasmic/endoplasmic reticulum type isoform X1 [K05853; EC 7.2.2.10]
  CaMKII (123322932): calcium/calmodulin-dependent protein kinase type II alpha chain isoform X5 [K04515; EC 2.7.11.17]
  123318283: calcium/calmodulin-dependent protein kinase type II subunit alpha-like [K04515; EC 2.7.11.17]
  123321622: mitogen-activated protein kinase p38b-like [K04441; EC 2.7.11.24]
  MAPk-Ak2 (123321782): MAP kinase-activated protein kinase 2 [K04443; EC 2.7.11.1]
  Mkp3 (123312978): dual specificity protein phosphatase Mpk3 [K04459; EC 3.1.3.16, 3.1.3.48]
  123320090: anoctamin-4-like isoform X1 [K19499]
  123314711: anoctamin-6-like isoform X1 [K19480]
  123316019: anoctamin-6-like [K19480]
  123306494: XK-related protein 4-like [K26811]
  123307771: XK-related protein 4-like [K26811]
  ATP8A (123310608): probable phospholipid-transporting ATPase IA isoform X1 [K14802; EC 7.6.2.1]
  CDC50 (123313537): cell cycle control protein 50A isoform X1 [K26935]
  123317370: integrin beta-nu-like [K06588]
  123308623: focal adhesion kinase 1-like [K05725; EC 2.7.10.2]
  Crk (123322095): adapter molecule Crk [K04438]
  Ced-12 (123310768): engulfment and cell motility protein 1 isoform X1 [K12366]
  123312759: dedicator of cytokinesis protein 1 [K13708]
  123312511: ras-like GTP-binding protein RhoL isoform X1 [K04392]
  Rac1 (123322373): ras-related protein Rac1 [K04392]
  Mtl (123315442): ras-related C3 botulinum toxin substrate 1 [K04392]
  123313117: calreticulin [K08057]
  LRP1 (123308637): low-density lipoprotein receptor-related protein 1 [K04550]
  drpr (123314798): protein draper isoform X1 [K24068]
  ced-6 (123306733): PTB domain-containing engulfment adapter protein 1 isoform X1 [K23285]
  Rab5 (123311489): ras-related protein Rab-5B isoform X1 [K07888]
  Vps8 (123316996): vacuolar protein sorting-associated protein 8 homolog [K20178]
  Vps11 (123317010): vacuolar protein sorting-associated protein 11 homolog [K20179]
  Vps16A (123318687): vacuolar protein sorting-associated protein 16 homolog [K20180]
  dor (123317324): vacuolar protein sorting-associated protein 18 homolog [K20181]
  car (123320441): vacuolar protein sorting-associated protein 33A isoform X1 [K20182]
  Rab14 (123311910): ras-related protein Rab-14 [K07881]
  Vps39 (123310888): vam6/Vps39-like protein [K20183]
  lt (123319986): vacuolar protein sorting-associated protein 41 homolog [K20184]
  Rab7 (123320764): ras-related protein rab7 [K07897; EC 3.6.5.2]
  123306791: ornithine decarboxylase 1-like [K01581; EC 4.1.1.17]
  whd (123310367): carnitine O-palmitoyltransferase 1, liver isoform isoform X1 [K08765; EC 2.3.1.21]
  RFeSP (123322869): cytochrome b-c1 complex subunit Rieske, mitochondrial [K00411; EC 7.1.1.8]
  123307554: cytochrome b-c1 complex subunit Rieske, mitochondrial-like [K00411; EC 7.1.1.8]
  exd (123318520): homeobox protein extradenticle [K09355]
  123318700: homeobox protein extradenticle-like [K09355]
  123320105: lipase 1-like isoform X1 [K01052; EC 3.1.1.13]
  123320579: lipase member K-like [K01052; EC 3.1.1.13]
  123313392: lipase 1-like isoform X1 [K01052; EC 3.1.1.13]
  123315644: lipase 3-like [K01052; EC 3.1.1.13]
  123316020: lipase member K-like [K01052; EC 3.1.1.13]
  123309338: lipase 3-like [K01052; EC 3.1.1.13]
  123309368: lipase member K-like [K01052; EC 3.1.1.13]
  123309463: lipase 3-like [K01052; EC 3.1.1.13]
  123309544: lipase 3-like [K01052; EC 3.1.1.13]
  123309608: lipase 3-like [K01052; EC 3.1.1.13]
  123310157: lipase 3-like [K01052; EC 3.1.1.13]
  123310200: lipase 1-like isoform X1 [K01052; EC 3.1.1.13]
  123318774: lipase 3-like [K01052; EC 3.1.1.13]
  123318822: lipase 3-like [K01052; EC 3.1.1.13]
  123311873: phospholipase A2 group XV-like [K06129; EC 3.1.1.5]
  Glut1 (123309559): glucose transporter type 1 isoform X1 [K07299]
  123311159: solute carrier family 2, facilitated glucose transporter member 1-like isoform X1 [K07299]
  123312463: tyrosine-protein phosphatase non-receptor type 11-like isoform X1 [K07293; EC 3.1.3.48]
  123316090: tyrosine-protein phosphatase non-receptor type 11-like [K07293; EC 3.1.3.48]

Name of this pathway: Efferocytosis - Coccinella septempunctata (seven-spotted ladybird)
KEGG pathway cset04148
Class: Cellular Processes > Transport and catabolism
